Upstream protein: Disc1
Organism: Mus musculus (translated from human by orthology)
Modification: phosphorylation
Evidence: text mining, prediction, high-throughput screens or automatic expansion of pathway diagrams; not curated as such by hand; the effect may be indirect
Protein name: Disrupted in schizophrenia 1 homolog

Proteins and sites reported downstream:
1. Gsk3b: Ser9 [REACH; PMID 26385055]